Organism: Glycine max
Source: PlantRegMap (part 1 of 5)
Method: promoter scan with the factor's binding motif, no further support

Genes with the motif in their promoter (8046):
Glyma.01G000900, Glyma.01G001100, Glyma.01G001300, Glyma.01G001600, Glyma.01G001700, Glyma.01G004000, Glyma.01G004900, Glyma.01G005900, Glyma.01G006500, Glyma.01G007900, Glyma.01G009100, Glyma.01G009700, Glyma.01G010100, Glyma.01G010400, Glyma.01G011400, Glyma.01G011800, Glyma.01G012800, Glyma.01G013400, Glyma.01G013600, Glyma.01G014800, Glyma.01G015400, Glyma.01G015500, Glyma.01G016700, Glyma.01G017100, Glyma.01G017400,
Glyma.01G017500, Glyma.01G018400, Glyma.01G018800, Glyma.01G019000, Glyma.01G019500, Glyma.01G019700, Glyma.01G020300, Glyma.01G021200, Glyma.01G022400, Glyma.01G022900, Glyma.01G023100, Glyma.01G024100, Glyma.01G024700, Glyma.01G025100, Glyma.01G026200, Glyma.01G027300, Glyma.01G028500, Glyma.01G029400, Glyma.01G030000, Glyma.01G030200, Glyma.01G030900, Glyma.01G031800, Glyma.01G032000, Glyma.01G032100, Glyma.01G032800,
Glyma.01G033700, Glyma.01G034000, Glyma.01G034400, Glyma.01G034900, Glyma.01G035400, Glyma.01G035700, Glyma.01G037900, Glyma.01G038000, Glyma.01G038300, Glyma.01G038800, Glyma.01G039100, Glyma.01G039800, Glyma.01G042200, Glyma.01G042500, Glyma.01G043900, Glyma.01G044300, Glyma.01G044800, Glyma.01G045200, Glyma.01G045700, Glyma.01G045800, Glyma.01G046300, Glyma.01G046500, Glyma.01G046600, Glyma.01G046700, Glyma.01G047100,
Glyma.01G047700, Glyma.01G047900, Glyma.01G048500, Glyma.01G049700, Glyma.01G050100, Glyma.01G050400, Glyma.01G051600, Glyma.01G051700, Glyma.01G051800, Glyma.01G052500, Glyma.01G053100, Glyma.01G054100, Glyma.01G054300, Glyma.01G054900, Glyma.01G055100, Glyma.01G055900, Glyma.01G056300, Glyma.01G056500, Glyma.01G056600, Glyma.01G056800, Glyma.01G056900, Glyma.01G058200, Glyma.01G058400, Glyma.01G058700, Glyma.01G059100,
Glyma.01G059500, Glyma.01G060300, Glyma.01G060700, Glyma.01G060800, Glyma.01G062300, Glyma.01G062500, Glyma.01G063000, Glyma.01G067000, Glyma.01G067600, Glyma.01G068000, Glyma.01G068600, Glyma.01G068900, Glyma.01G069500, Glyma.01G069600, Glyma.01G071400, Glyma.01G072600, Glyma.01G074200, Glyma.01G076000, Glyma.01G076100, Glyma.01G076700, Glyma.01G077400, Glyma.01G077500, Glyma.01G078100, Glyma.01G078300, Glyma.01G079600,
Glyma.01G079900, Glyma.01G080100, Glyma.01G081700, Glyma.01G082200, Glyma.01G082400, Glyma.01G083900, Glyma.01G084700, Glyma.01G086600, Glyma.01G089000, Glyma.01G089600, Glyma.01G089800, Glyma.01G089900, Glyma.01G090100, Glyma.01G090400, Glyma.01G090500, Glyma.01G092100, Glyma.01G092400, Glyma.01G093500, Glyma.01G093700, Glyma.01G094000, Glyma.01G094800, Glyma.01G095300, Glyma.01G095400, Glyma.01G096500, Glyma.01G097200,
Glyma.01G097300, Glyma.01G097800, Glyma.01G098700, Glyma.01G101100, Glyma.01G103200, Glyma.01G105900, Glyma.01G106300, Glyma.01G106500, Glyma.01G106800, Glyma.01G106900, Glyma.01G107000, Glyma.01G107700, Glyma.01G107900, Glyma.01G109000, Glyma.01G109200, Glyma.01G109800, Glyma.01G110500, Glyma.01G111700, Glyma.01G111900, Glyma.01G113100, Glyma.01G113500, Glyma.01G114700, Glyma.01G115000, Glyma.01G115100, Glyma.01G115400,
Glyma.01G115600, Glyma.01G116600, Glyma.01G116900, Glyma.01G118000, Glyma.01G118300, Glyma.01G118700, Glyma.01G118900, Glyma.01G119300, Glyma.01G120700, Glyma.01G121500, Glyma.01G123300, Glyma.01G124100, Glyma.01G124200, Glyma.01G124500, Glyma.01G124800, Glyma.01G124900, Glyma.01G127800, Glyma.01G127900, Glyma.01G128300, Glyma.01G128500, Glyma.01G129700, Glyma.01G129900, Glyma.01G132400, Glyma.01G134100, Glyma.01G134600,
Glyma.01G135100, Glyma.01G135500, Glyma.01G135700, Glyma.01G137100, Glyma.01G137200, Glyma.01G138400, Glyma.01G138700, Glyma.01G138900, Glyma.01G142900, Glyma.01G143000, Glyma.01G143200, Glyma.01G143500, Glyma.01G143700, Glyma.01G145300, Glyma.01G145500, Glyma.01G146600, Glyma.01G146700, Glyma.01G147100, Glyma.01G147500, Glyma.01G148300, Glyma.01G149900, Glyma.01G152400, Glyma.01G153300, Glyma.01G154500, Glyma.01G154900,
Glyma.01G155200, Glyma.01G156000, Glyma.01G156600, Glyma.01G156900, Glyma.01G157200, Glyma.01G158300, Glyma.01G158900, Glyma.01G160300, Glyma.01G160600, Glyma.01G161800, Glyma.01G163100, Glyma.01G163200, Glyma.01G163400, Glyma.01G165400, Glyma.01G165900, Glyma.01G166300, Glyma.01G167200, Glyma.01G167900, Glyma.01G168000, Glyma.01G168600, Glyma.01G169000, Glyma.01G169300, Glyma.01G169700, Glyma.01G169800, Glyma.01G169900,
Glyma.01G170000, Glyma.01G170300, Glyma.01G170700, Glyma.01G171800, Glyma.01G172200, Glyma.01G173900, Glyma.01G174300, Glyma.01G174800, Glyma.01G174900, Glyma.01G175500, Glyma.01G175800, Glyma.01G177500, Glyma.01G178500, Glyma.01G178800, Glyma.01G180800, Glyma.01G181100, Glyma.01G183200, Glyma.01G184000, Glyma.01G184400, Glyma.01G184500, Glyma.01G185200, Glyma.01G185800, Glyma.01G187400, Glyma.01G187800, Glyma.01G188400,
Glyma.01G188500, Glyma.01G189200, Glyma.01G189600, Glyma.01G190400, Glyma.01G191200, Glyma.01G191600, Glyma.01G192300, Glyma.01G193300, Glyma.01G193400, Glyma.01G194900, Glyma.01G195200, Glyma.01G195700, Glyma.01G196100, Glyma.01G196200, Glyma.01G198200, Glyma.01G198300, Glyma.01G199900, Glyma.01G201000, Glyma.01G201300, Glyma.01G202000, Glyma.01G202300, Glyma.01G203900, Glyma.01G204100, Glyma.01G204700, Glyma.01G205400,
Glyma.01G206100, Glyma.01G206600, Glyma.01G207300, Glyma.01G207500, Glyma.01G207700, Glyma.01G208400, Glyma.01G210600, Glyma.01G211100, Glyma.01G211400, Glyma.01G211600, Glyma.01G211700, Glyma.01G212500, Glyma.01G213400, Glyma.01G213500, Glyma.01G214300, Glyma.01G214700, Glyma.01G214800, Glyma.01G215000, Glyma.01G215200, Glyma.01G215500, Glyma.01G215600, Glyma.01G215900, Glyma.01G216500, Glyma.01G216900, Glyma.01G217200,
Glyma.01G217400, Glyma.01G218000, Glyma.01G218800, Glyma.01G219000, Glyma.01G219600, Glyma.01G220600, Glyma.01G222600, Glyma.01G223700, Glyma.01G223900, Glyma.01G224100, Glyma.01G225000, Glyma.01G225100, Glyma.01G226700, Glyma.01G226800, Glyma.01G227000, Glyma.01G227200, Glyma.01G227800, Glyma.01G228600, Glyma.01G228800, Glyma.01G229100, Glyma.01G229300, Glyma.01G230000, Glyma.01G230200, Glyma.01G230400, Glyma.01G230700,
Glyma.01G231300, Glyma.01G231700, Glyma.01G232300, Glyma.01G233800, Glyma.01G234200, Glyma.01G235200, Glyma.01G235400, Glyma.01G236600, Glyma.01G237200, Glyma.01G238400, Glyma.01G238600, Glyma.01G238800, Glyma.01G239800, Glyma.01G242600, Glyma.01G244200, Glyma.01G244500, Glyma.01G245100, Glyma.01G245600, Glyma.02G001000, Glyma.02G003400, Glyma.02G004600, Glyma.02G005300, Glyma.02G006600, Glyma.02G012700, Glyma.02G014200,
Glyma.02G015100, Glyma.02G015900, Glyma.02G016000, Glyma.02G016900, Glyma.02G017500, Glyma.02G018200, Glyma.02G018900, Glyma.02G019300, Glyma.02G019500, Glyma.02G020600, Glyma.02G022800, Glyma.02G023000, Glyma.02G023500, Glyma.02G024400, Glyma.02G025400, Glyma.02G026400, Glyma.02G027500, Glyma.02G031400, Glyma.02G031900, Glyma.02G032400, Glyma.02G033500, Glyma.02G033700, Glyma.02G034100, Glyma.02G034200, Glyma.02G034500,
Glyma.02G035400, Glyma.02G035900, Glyma.02G036400, Glyma.02G037800, Glyma.02G037900, Glyma.02G038200, Glyma.02G039700, Glyma.02G039900, Glyma.02G040100, Glyma.02G040500, Glyma.02G043400, Glyma.02G044200, Glyma.02G044300, Glyma.02G045600, Glyma.02G045700, Glyma.02G046100, Glyma.02G046200, Glyma.02G046700, Glyma.02G047700, Glyma.02G047800, Glyma.02G049100, Glyma.02G049300, Glyma.02G050000, Glyma.02G050200, Glyma.02G051600,
Glyma.02G052000, Glyma.02G054000, Glyma.02G054100, Glyma.02G054700, Glyma.02G055500, Glyma.02G055600, Glyma.02G056600, Glyma.02G057200, Glyma.02G057700, Glyma.02G057900, Glyma.02G058600, Glyma.02G058700, Glyma.02G058800, Glyma.02G061000, Glyma.02G062200, Glyma.02G062400, Glyma.02G064700, Glyma.02G065500, Glyma.02G066800, Glyma.02G067000, Glyma.02G067300, Glyma.02G068000, Glyma.02G068200, Glyma.02G068600, Glyma.02G070100,
Glyma.02G070600, Glyma.02G071900, Glyma.02G072200, Glyma.02G073900, Glyma.02G076900, Glyma.02G077000, Glyma.02G077200, Glyma.02G078500, Glyma.02G079300, Glyma.02G079800, Glyma.02G080100, Glyma.02G082200, Glyma.02G083100, Glyma.02G084100, Glyma.02G084300, Glyma.02G084900, Glyma.02G085200, Glyma.02G085400, Glyma.02G086200, Glyma.02G087000, Glyma.02G087200, Glyma.02G088500, Glyma.02G088600, Glyma.02G088700, Glyma.02G091300,
Glyma.02G091600, Glyma.02G091900, Glyma.02G092300, Glyma.02G092700, Glyma.02G093300, Glyma.02G095000, Glyma.02G095400, Glyma.02G095600, Glyma.02G095900, Glyma.02G096000, Glyma.02G098000, Glyma.02G098100, Glyma.02G098700, Glyma.02G099000, Glyma.02G099800, Glyma.02G100500, Glyma.02G101300, Glyma.02G101900, Glyma.02G102700, Glyma.02G102900, Glyma.02G103200, Glyma.02G105800, Glyma.02G107500, Glyma.02G107700, Glyma.02G109900,
Glyma.02G110000, Glyma.02G110400, Glyma.02G110800, Glyma.02G110900, Glyma.02G111300, Glyma.02G112500, Glyma.02G112700, Glyma.02G115000, Glyma.02G115200, Glyma.02G115300, Glyma.02G116000, Glyma.02G116300, Glyma.02G117000, Glyma.02G118500, Glyma.02G120500, Glyma.02G121800, Glyma.02G122100, Glyma.02G122500, Glyma.02G122700, Glyma.02G122900, Glyma.02G123000, Glyma.02G123700, Glyma.02G124100, Glyma.02G125200, Glyma.02G125700,
Glyma.02G125900, Glyma.02G126300, Glyma.02G126800, Glyma.02G127200, Glyma.02G130400, Glyma.02G131400, Glyma.02G133200, Glyma.02G133400, Glyma.02G134600, Glyma.02G134700, Glyma.02G135000, Glyma.02G135100, Glyma.02G135500, Glyma.02G135900, Glyma.02G136000, Glyma.02G137100, Glyma.02G137200, Glyma.02G138200, Glyma.02G138800, Glyma.02G139700, Glyma.02G140400, Glyma.02G141300, Glyma.02G141500, Glyma.02G143300, Glyma.02G144600,
Glyma.02G144900, Glyma.02G145300, Glyma.02G145500, Glyma.02G146000, Glyma.02G146500, Glyma.02G148200, Glyma.02G149800, Glyma.02G151800, Glyma.02G152300, Glyma.02G155000, Glyma.02G155600, Glyma.02G155900, Glyma.02G158800, Glyma.02G159300, Glyma.02G160000, Glyma.02G160100, Glyma.02G160300, Glyma.02G160500, Glyma.02G160700, Glyma.02G161100, Glyma.02G162500, Glyma.02G162800, Glyma.02G163200, Glyma.02G163300, Glyma.02G164200,
Glyma.02G164400, Glyma.02G165100, Glyma.02G165600, Glyma.02G166800, Glyma.02G166900, Glyma.02G167400, Glyma.02G168100, Glyma.02G168800, Glyma.02G169000, Glyma.02G169200, Glyma.02G170300, Glyma.02G171900, Glyma.02G172200, Glyma.02G172400, Glyma.02G172800, Glyma.02G173200, Glyma.02G174100, Glyma.02G174300, Glyma.02G174900, Glyma.02G176400, Glyma.02G177200, Glyma.02G179000, Glyma.02G179100, Glyma.02G179900, Glyma.02G180700,
Glyma.02G182400, Glyma.02G182800, Glyma.02G184600, Glyma.02G184900, Glyma.02G185700, Glyma.02G185800, Glyma.02G185900, Glyma.02G187600, Glyma.02G187900, Glyma.02G188000, Glyma.02G188500, Glyma.02G188700, Glyma.02G189600, Glyma.02G189900, Glyma.02G191400, Glyma.02G192600, Glyma.02G192700, Glyma.02G193300, Glyma.02G194300, Glyma.02G194600, Glyma.02G195100, Glyma.02G195600, Glyma.02G196800, Glyma.02G197000, Glyma.02G197900,
Glyma.02G198400, Glyma.02G199200, Glyma.02G199700, Glyma.02G200500, Glyma.02G202600, Glyma.02G203700, Glyma.02G204100, Glyma.02G204300, Glyma.02G204400, Glyma.02G204700, Glyma.02G204900, Glyma.02G205000, Glyma.02G206200, Glyma.02G207400, Glyma.02G207800, Glyma.02G208700, Glyma.02G211600, Glyma.02G211900, Glyma.02G212700, Glyma.02G214100, Glyma.02G216000, Glyma.02G218300, Glyma.02G218800, Glyma.02G219300, Glyma.02G220400,
Glyma.02G221100, Glyma.02G222600, Glyma.02G222700, Glyma.02G223500, Glyma.02G223800, Glyma.02G223900, Glyma.02G224600, Glyma.02G225200, Glyma.02G225800, Glyma.02G226300, Glyma.02G227300, Glyma.02G227600, Glyma.02G228100, Glyma.02G228300, Glyma.02G229200, Glyma.02G229400, Glyma.02G230100, Glyma.02G230400, Glyma.02G231300, Glyma.02G231400, Glyma.02G232500, Glyma.02G234700, Glyma.02G235100, Glyma.02G235800, Glyma.02G235900,
Glyma.02G238000, Glyma.02G239100, Glyma.02G239200, Glyma.02G240200, Glyma.02G240900, Glyma.02G241000, Glyma.02G242400, Glyma.02G243900, Glyma.02G244300, Glyma.02G245000, Glyma.02G245600, Glyma.02G246300, Glyma.02G247300, Glyma.02G248500, Glyma.02G248700, Glyma.02G249200, Glyma.02G250200, Glyma.02G250300, Glyma.02G251500, Glyma.02G252100, Glyma.02G252500, Glyma.02G253100, Glyma.02G253200, Glyma.02G253500, Glyma.02G254800,
Glyma.02G255800, Glyma.02G256600, Glyma.02G256700, Glyma.02G257300, Glyma.02G257400, Glyma.02G258900, Glyma.02G261800, Glyma.02G262400, Glyma.02G263500, Glyma.02G266200, Glyma.02G266300, Glyma.02G267800, Glyma.02G268100, Glyma.02G268200, Glyma.02G268300, Glyma.02G269100, Glyma.02G269700, Glyma.02G269800, Glyma.02G271100, Glyma.02G271400, Glyma.02G271500, Glyma.02G271800, Glyma.02G271900, Glyma.02G272400, Glyma.02G273000,
Glyma.02G273100, Glyma.02G273400, Glyma.02G273900, Glyma.02G274700, Glyma.02G275700, Glyma.02G277000, Glyma.02G277400, Glyma.02G277600, Glyma.02G280400, Glyma.02G280800, Glyma.02G282100, Glyma.02G282600, Glyma.02G283000, Glyma.02G283900, Glyma.02G284100, Glyma.02G284800, Glyma.02G284900, Glyma.02G285000, Glyma.02G286500, Glyma.02G287000, Glyma.02G287400, Glyma.02G288900, Glyma.02G289100, Glyma.02G290300, Glyma.02G290400,
Glyma.02G291900, Glyma.02G294100, Glyma.02G294800, Glyma.02G295600, Glyma.02G296900, Glyma.02G297500, Glyma.02G298900, Glyma.02G299100, Glyma.02G299300, Glyma.02G299800, Glyma.02G299900, Glyma.02G300000, Glyma.02G300200, Glyma.02G300500, Glyma.02G301000, Glyma.02G301600, Glyma.02G301900, Glyma.02G302400, Glyma.02G302500, Glyma.02G303000, Glyma.02G303400, Glyma.02G303700, Glyma.02G303800, Glyma.02G304000, Glyma.02G304200,
Glyma.02G304500, Glyma.02G305700, Glyma.02G306000, Glyma.02G306700, Glyma.02G307200, Glyma.02G307900, Glyma.02G308100, Glyma.02G308400, Glyma.02G308700, Glyma.02G308800, Glyma.02G309600, Glyma.02G310200, Glyma.02G310400, Glyma.02G310600, Glyma.02G310900, Glyma.03G000100, Glyma.03G001900, Glyma.03G002200, Glyma.03G002900, Glyma.03G003400, Glyma.03G003600, Glyma.03G003800, Glyma.03G004500, Glyma.03G004700, Glyma.03G004800,
Glyma.03G005300, Glyma.03G005400, Glyma.03G005500, Glyma.03G005700, Glyma.03G006500, Glyma.03G007000, Glyma.03G008200, Glyma.03G008400, Glyma.03G010000, Glyma.03G010700, Glyma.03G011100, Glyma.03G012100, Glyma.03G012700, Glyma.03G013300, Glyma.03G015100, Glyma.03G017200, Glyma.03G017300, Glyma.03G017400, Glyma.03G018800, Glyma.03G019500, Glyma.03G019600, Glyma.03G019700, Glyma.03G019900, Glyma.03G022100, Glyma.03G023000,
Glyma.03G023600, Glyma.03G023900, Glyma.03G024100, Glyma.03G025900, Glyma.03G026700, Glyma.03G028700, Glyma.03G029200, Glyma.03G029800, Glyma.03G029900, Glyma.03G030300, Glyma.03G030700, Glyma.03G030900, Glyma.03G032400, Glyma.03G032700, Glyma.03G032900, Glyma.03G033100, Glyma.03G033600, Glyma.03G033700, Glyma.03G035300, Glyma.03G041200, Glyma.03G042400, Glyma.03G044600, Glyma.03G045400, Glyma.03G045700, Glyma.03G046200,
Glyma.03G048400, Glyma.03G049300, Glyma.03G049400, Glyma.03G049500, Glyma.03G049700, Glyma.03G049800, Glyma.03G050100, Glyma.03G050500, Glyma.03G050700, Glyma.03G051000, Glyma.03G051200, Glyma.03G051800, Glyma.03G052600, Glyma.03G052800, Glyma.03G053200, Glyma.03G053900, Glyma.03G054700, Glyma.03G056500, Glyma.03G056900, Glyma.03G057100, Glyma.03G057500, Glyma.03G058100, Glyma.03G059700, Glyma.03G060500, Glyma.03G061000,
Glyma.03G061800, Glyma.03G062800, Glyma.03G063400, Glyma.03G065000, Glyma.03G067200, Glyma.03G068000, Glyma.03G068800, Glyma.03G068900, Glyma.03G069600, Glyma.03G070600, Glyma.03G070700, Glyma.03G072300, Glyma.03G072800, Glyma.03G073600, Glyma.03G075200, Glyma.03G075300, Glyma.03G075500, Glyma.03G076900, Glyma.03G078500, Glyma.03G078700, Glyma.03G079300, Glyma.03G080200, Glyma.03G084000, Glyma.03G086100, Glyma.03G086200,
Glyma.03G088800, Glyma.03G088900, Glyma.03G089000, Glyma.03G089100, Glyma.03G090300, Glyma.03G090600, Glyma.03G093900, Glyma.03G094200, Glyma.03G094700, Glyma.03G095100, Glyma.03G095200, Glyma.03G095300, Glyma.03G095500, Glyma.03G096400, Glyma.03G096500, Glyma.03G096900, Glyma.03G097000, Glyma.03G097700, Glyma.03G102500, Glyma.03G102700, Glyma.03G103400, Glyma.03G105500, Glyma.03G106500, Glyma.03G109200, Glyma.03G110000,
Glyma.03G110700, Glyma.03G111200, Glyma.03G111500, Glyma.03G111900, Glyma.03G112300, Glyma.03G112600, Glyma.03G113400, Glyma.03G113700, Glyma.03G114400, Glyma.03G115400, Glyma.03G115600, Glyma.03G116900, Glyma.03G117000, Glyma.03G117100, Glyma.03G117600, Glyma.03G117800, Glyma.03G117900, Glyma.03G118200, Glyma.03G118600, Glyma.03G119700, Glyma.03G119800, Glyma.03G120700, Glyma.03G121200, Glyma.03G122900, Glyma.03G123300,
Glyma.03G123400, Glyma.03G123500, Glyma.03G123900, Glyma.03G124700, Glyma.03G125300, Glyma.03G125400, Glyma.03G128400, Glyma.03G128600, Glyma.03G129700, Glyma.03G130000, Glyma.03G131200, Glyma.03G131300, Glyma.03G131600, Glyma.03G132300, Glyma.03G132800, Glyma.03G133300, Glyma.03G134000, Glyma.03G134500, Glyma.03G134600, Glyma.03G137200, Glyma.03G140300, Glyma.03G140400, Glyma.03G141200, Glyma.03G141400, Glyma.03G141600,
Glyma.03G142500, Glyma.03G143000, Glyma.03G143200, Glyma.03G145500, Glyma.03G145600, Glyma.03G145700, Glyma.03G145900, Glyma.03G146300, Glyma.03G147500, Glyma.03G148200, Glyma.03G148300, Glyma.03G150300, Glyma.03G150800, Glyma.03G151600, Glyma.03G152200, Glyma.03G152600, Glyma.03G152700, Glyma.03G152900, Glyma.03G153500, Glyma.03G154200, Glyma.03G154700, Glyma.03G154900, Glyma.03G155700, Glyma.03G157200, Glyma.03G158200,
Glyma.03G158500, Glyma.03G158800, Glyma.03G160100, Glyma.03G161100, Glyma.03G162100, Glyma.03G162200, Glyma.03G162700, Glyma.03G164400, Glyma.03G164700, Glyma.03G165300, Glyma.03G166000, Glyma.03G166500, Glyma.03G167000, Glyma.03G167500, Glyma.03G168000, Glyma.03G169700, Glyma.03G169800, Glyma.03G170100, Glyma.03G171000, Glyma.03G172300, Glyma.03G173200, Glyma.03G173700, Glyma.03G175100, Glyma.03G177700, Glyma.03G177900,
Glyma.03G178200, Glyma.03G178700, Glyma.03G180000, Glyma.03G180200, Glyma.03G180600, Glyma.03G182700, Glyma.03G182800, Glyma.03G183600, Glyma.03G185700, Glyma.03G186200, Glyma.03G186500, Glyma.03G187600, Glyma.03G188800, Glyma.03G188900, Glyma.03G189100, Glyma.03G189500, Glyma.03G190200, Glyma.03G191600, Glyma.03G191700, Glyma.03G196200, Glyma.03G196500, Glyma.03G199800, Glyma.03G200100, Glyma.03G200300, Glyma.03G201000,
Glyma.03G202300, Glyma.03G202600, Glyma.03G202800, Glyma.03G203300, Glyma.03G203700, Glyma.03G204900, Glyma.03G206300, Glyma.03G207300, Glyma.03G208500, Glyma.03G209900, Glyma.03G211300, Glyma.03G211900, Glyma.03G212100, Glyma.03G212500, Glyma.03G212900, Glyma.03G213200, Glyma.03G213300, Glyma.03G213400, Glyma.03G213700, Glyma.03G214500, Glyma.03G215400, Glyma.03G216400, Glyma.03G216900, Glyma.03G218100, Glyma.03G218200,
Glyma.03G218300, Glyma.03G218600, Glyma.03G218800, Glyma.03G218900, Glyma.03G219000, Glyma.03G220400, Glyma.03G221500, Glyma.03G222400, Glyma.03G222900, Glyma.03G225500, Glyma.03G226100, Glyma.03G226400, Glyma.03G227600, Glyma.03G228100, Glyma.03G228800, Glyma.03G229200, Glyma.03G230300, Glyma.03G230600, Glyma.03G230800, Glyma.03G231500, Glyma.03G231600, Glyma.03G231900, Glyma.03G233500, Glyma.03G233800, Glyma.03G235100,
Glyma.03G235800, Glyma.03G236900, Glyma.03G238200, Glyma.03G240100, Glyma.03G241500, Glyma.03G242100, Glyma.03G243000, Glyma.03G243800, Glyma.03G245500, Glyma.03G245700, Glyma.03G246100, Glyma.03G247400, Glyma.03G247500, Glyma.03G247600, Glyma.03G247800, Glyma.03G247900, Glyma.03G248200, Glyma.03G248900, Glyma.03G249300, Glyma.03G249800, Glyma.03G250000, Glyma.03G250600, Glyma.03G251000, Glyma.03G251500, Glyma.03G252200,
Glyma.03G252900, Glyma.03G253000, Glyma.03G253400, Glyma.03G253800, Glyma.03G255100, Glyma.03G255200, Glyma.03G255700, Glyma.03G256600, Glyma.03G256700, Glyma.03G256800, Glyma.03G256900, Glyma.03G258100, Glyma.03G258300, Glyma.03G258500, Glyma.03G258900, Glyma.03G259200, Glyma.03G259300, Glyma.03G259800, Glyma.03G260100, Glyma.03G260400, Glyma.03G261200, Glyma.03G261300, Glyma.03G261400, Glyma.03G262500, Glyma.03G262700,
Glyma.03G262800, Glyma.03G264600, Glyma.03G264900, Glyma.04G000200, Glyma.04G001300, Glyma.04G003000, Glyma.04G004400, Glyma.04G005100, Glyma.04G007200, Glyma.04G007900, Glyma.04G008200, Glyma.04G012400, Glyma.04G013400, Glyma.04G016100, Glyma.04G016300, Glyma.04G016700, Glyma.04G017000, Glyma.04G017400, Glyma.04G017800, Glyma.04G018400, Glyma.04G019100, Glyma.04G019800, Glyma.04G021000, Glyma.04G021700, Glyma.04G021900,
Glyma.04G022900, Glyma.04G023000, Glyma.04G024100, Glyma.04G024300, Glyma.04G024800, Glyma.04G026100, Glyma.04G026300, Glyma.04G027900, Glyma.04G028300, Glyma.04G028700, Glyma.04G029600, Glyma.04G031000, Glyma.04G031300, Glyma.04G032700, Glyma.04G033700, Glyma.04G035900, Glyma.04G038600, Glyma.04G039900, Glyma.04G040000, Glyma.04G042500, Glyma.04G043300, Glyma.04G044100, Glyma.04G045600, Glyma.04G046300, Glyma.04G047100,
Glyma.04G048500, Glyma.04G049700, Glyma.04G051600, Glyma.04G051900, Glyma.04G052500, Glyma.04G053400, Glyma.04G053900, Glyma.04G054300, Glyma.04G054500, Glyma.04G055500, Glyma.04G056900, Glyma.04G057000, Glyma.04G057400, Glyma.04G057600, Glyma.04G058300, Glyma.04G058500, Glyma.04G058900, Glyma.04G059000, Glyma.04G059900, Glyma.04G060400, Glyma.04G060700, Glyma.04G061100, Glyma.04G061300, Glyma.04G063600, Glyma.04G065600,
Glyma.04G065700, Glyma.04G066400, Glyma.04G066500, Glyma.04G070300, Glyma.04G071700, Glyma.04G071800, Glyma.04G071900, Glyma.04G072200, Glyma.04G074000, Glyma.04G074600, Glyma.04G074900, Glyma.04G075300, Glyma.04G075800, Glyma.04G076200, Glyma.04G076900, Glyma.04G077100, Glyma.04G077600, Glyma.04G078300, Glyma.04G078500, Glyma.04G081000, Glyma.04G082000, Glyma.04G082100, Glyma.04G082500, Glyma.04G082600, Glyma.04G083100,
Glyma.04G083500, Glyma.04G083800, Glyma.04G083900, Glyma.04G084000, Glyma.04G084300, Glyma.04G084900, Glyma.04G086200, Glyma.04G086500, Glyma.04G087600, Glyma.04G087800, Glyma.04G089100, Glyma.04G089800, Glyma.04G090300, Glyma.04G090700, Glyma.04G091900, Glyma.04G092200, Glyma.04G092300, Glyma.04G092700, Glyma.04G093000, Glyma.04G093200, Glyma.04G093400, Glyma.04G094300, Glyma.04G095300, Glyma.04G095500, Glyma.04G095700,
Glyma.04G095900, Glyma.04G096100, Glyma.04G096200, Glyma.04G097600, Glyma.04G098100, Glyma.04G099300, Glyma.04G101300, Glyma.04G101400, Glyma.04G101600, Glyma.04G101700, Glyma.04G102000, Glyma.04G102400, Glyma.04G103200, Glyma.04G103300, Glyma.04G103400, Glyma.04G103600, Glyma.04G104500, Glyma.04G105000, Glyma.04G105100, Glyma.04G106000, Glyma.04G107000, Glyma.04G107400, Glyma.04G108000, Glyma.04G108200, Glyma.04G108300,
Glyma.04G108800, Glyma.04G110000, Glyma.04G110100, Glyma.04G110700, Glyma.04G110900, Glyma.04G113000, Glyma.04G113100, Glyma.04G115700, Glyma.04G116100, Glyma.04G116600, Glyma.04G116700, Glyma.04G117900, Glyma.04G118700, Glyma.04G119000, Glyma.04G119600, Glyma.04G119900, Glyma.04G121200, Glyma.04G121800, Glyma.04G122000, Glyma.04G122200, Glyma.04G122400, Glyma.04G122500, Glyma.04G122600, Glyma.04G123500, Glyma.04G125000,
Glyma.04G128100, Glyma.04G128700, Glyma.04G129700, Glyma.04G130300, Glyma.04G130900, Glyma.04G131600, Glyma.04G132200, Glyma.04G133300, Glyma.04G133400, Glyma.04G134200, Glyma.04G134300, Glyma.04G134700, Glyma.04G135400, Glyma.04G136200, Glyma.04G136500, Glyma.04G136700, Glyma.04G138000, Glyma.04G138600, Glyma.04G138900, Glyma.04G140700, Glyma.04G141200, Glyma.04G142300, Glyma.04G143200, Glyma.04G145600, Glyma.04G146500,
Glyma.04G147000, Glyma.04G147500, Glyma.04G149900, Glyma.04G150400, Glyma.04G151700, Glyma.04G152700, Glyma.04G155900, Glyma.04G157500, Glyma.04G157600, Glyma.04G157700, Glyma.04G158100, Glyma.04G158500, Glyma.04G159800, Glyma.04G160300, Glyma.04G162300, Glyma.04G162400, Glyma.04G162600, Glyma.04G163700, Glyma.04G164300, Glyma.04G165600, Glyma.04G165700, Glyma.04G165800, Glyma.04G166300, Glyma.04G167200, Glyma.04G168100,
Glyma.04G170800, Glyma.04G170900, Glyma.04G171200, Glyma.04G173900, Glyma.04G175000, Glyma.04G176100, Glyma.04G176600, Glyma.04G177300, Glyma.04G177600, Glyma.04G177900, Glyma.04G178300, Glyma.04G180100, Glyma.04G180200, Glyma.04G180400, Glyma.04G180600, Glyma.04G180700, Glyma.04G180800, Glyma.04G181000, Glyma.04G181100, Glyma.04G181900, Glyma.04G182300, Glyma.04G182700, Glyma.04G183600, Glyma.04G185100, Glyma.04G185900,
Glyma.04G186500, Glyma.04G186700, Glyma.04G188200, Glyma.04G188400, Glyma.04G188700, Glyma.04G189600, Glyma.04G189900, Glyma.04G190200, Glyma.04G190800, Glyma.04G190900, Glyma.04G191300, Glyma.04G191700, Glyma.04G192200, Glyma.04G192500, Glyma.04G193600, Glyma.04G193700, Glyma.04G194200, Glyma.04G195900, Glyma.04G196700, Glyma.04G197900, Glyma.04G198200, Glyma.04G198700, Glyma.04G199900, Glyma.04G201200, Glyma.04G201800,
Glyma.04G202900, Glyma.04G203800, Glyma.04G204200, Glyma.04G204300, Glyma.04G204400, Glyma.04G204600, Glyma.04G205000, Glyma.04G205300, Glyma.04G205800, Glyma.04G206400, Glyma.04G206700, Glyma.04G207300, Glyma.04G207500, Glyma.04G207600, Glyma.04G208000, Glyma.04G208700, Glyma.04G209000, Glyma.04G209600, Glyma.04G210100, Glyma.04G210200, Glyma.04G211500, Glyma.04G211800, Glyma.04G213100, Glyma.04G213800, Glyma.04G214200,
Glyma.04G214400, Glyma.04G214600, Glyma.04G216400, Glyma.04G217100, Glyma.04G218700, Glyma.04G220500, Glyma.04G220700, Glyma.04G221400, Glyma.04G221700, Glyma.04G222200, Glyma.04G222300, Glyma.04G222900, Glyma.04G223100, Glyma.04G225000, Glyma.04G225300, Glyma.04G225500, Glyma.04G225800, Glyma.04G226300, Glyma.04G226400, Glyma.04G228600, Glyma.04G229000, Glyma.04G230600, Glyma.04G230800, Glyma.04G230900, Glyma.04G232800,
Glyma.04G234400, Glyma.04G234600, Glyma.04G235200, Glyma.04G235500, Glyma.04G236900, Glyma.04G237700, Glyma.04G239100, Glyma.04G242200, Glyma.04G242600, Glyma.04G242700, Glyma.04G243000, Glyma.04G244000, Glyma.04G244600, Glyma.04G245000, Glyma.04G245200, Glyma.04G245400, Glyma.04G245500, Glyma.04G246200, Glyma.04G246600, Glyma.04G248500, Glyma.04G248800, Glyma.04G248900, Glyma.04G249300, Glyma.04G249600, Glyma.04G250000,
Glyma.04G250800, Glyma.04G251800, Glyma.04G252100, Glyma.04G252300, Glyma.04G253100, Glyma.04G253400, Glyma.04G255100, Glyma.04G256700, Glyma.05G001300, Glyma.05G001600, Glyma.05G001800, Glyma.05G002100, Glyma.05G003400, Glyma.05G003900, Glyma.05G004000, Glyma.05G004400, Glyma.05G004500, Glyma.05G004800, Glyma.05G006400, Glyma.05G008500, Glyma.05G008600, Glyma.05G010700, Glyma.05G010900, Glyma.05G011200, Glyma.05G011500,
Glyma.05G011900, Glyma.05G012300, Glyma.05G013200, Glyma.05G014000, Glyma.05G014400, Glyma.05G015300, Glyma.05G016400, Glyma.05G018800, Glyma.05G020600, Glyma.05G021300, Glyma.05G023400, Glyma.05G024400, Glyma.05G025600, Glyma.05G025900, Glyma.05G026300, Glyma.05G026900, Glyma.05G027700, Glyma.05G028000, Glyma.05G029200, Glyma.05G030000, Glyma.05G030400, Glyma.05G030600, Glyma.05G032400, Glyma.05G033700, Glyma.05G034800,
Glyma.05G035900, Glyma.05G036600, Glyma.05G037000, Glyma.05G037300, Glyma.05G037800, Glyma.05G037900, Glyma.05G038400, Glyma.05G038500, Glyma.05G041700, Glyma.05G042300, Glyma.05G043000, Glyma.05G043600, Glyma.05G044000, Glyma.05G044300, Glyma.05G045300, Glyma.05G045400, Glyma.05G045500, Glyma.05G046800, Glyma.05G046900, Glyma.05G047100, Glyma.05G047400, Glyma.05G048700, Glyma.05G048900, Glyma.05G050100, Glyma.05G050800,
Glyma.05G051500, Glyma.05G051900, Glyma.05G052500, Glyma.05G053200, Glyma.05G055100, Glyma.05G056100, Glyma.05G056700, Glyma.05G056800, Glyma.05G057400, Glyma.05G058000, Glyma.05G058200, Glyma.05G059800, Glyma.05G061000, Glyma.05G062100, Glyma.05G063100, Glyma.05G063600, Glyma.05G063900, Glyma.05G064400, Glyma.05G064500, Glyma.05G064800, Glyma.05G066700, Glyma.05G067300, Glyma.05G067400, Glyma.05G069000, Glyma.05G070700,
Glyma.05G071500, Glyma.05G073300, Glyma.05G073400, Glyma.05G078200, Glyma.05G079000, Glyma.05G079300, Glyma.05G079400, Glyma.05G079700, Glyma.05G080800, Glyma.05G081300, Glyma.05G081700, Glyma.05G083000, Glyma.05G083200, Glyma.05G083500, Glyma.05G084000, Glyma.05G085000, Glyma.05G086800, Glyma.05G087100, Glyma.05G087300, Glyma.05G088200, Glyma.05G090700, Glyma.05G091200, Glyma.05G091300, Glyma.05G091700, Glyma.05G093900

Regulon: Glyma.02G062700 targets
